Ubiquinone biosynthesis in Thermomonas haemolytica

Class: Cofactor biosynthesis. Proteins placed by automatic annotation (unreviewed entries).

Member: 2-methoxy-6-polyprenyl-1,4-benzoquinol methylase (EC 2.1.1.201); demethylmenaquinone methyltransferase (EC 2.1.1.163). Genes: ubiE (EDC34_10991, A0A4R3N0W8)
  a 2-methoxy-6-(all-trans-polyprenyl)benzene-1,4-diol + S-adenosyl-L-methionine = a 5-methoxy-2-methyl-3-(all-trans-polyprenyl)benzene-1,4-diol + S-adenosyl-L-homocysteine + H(+) [RHEA:28286]
  a 2-demethylmenaquinol + S-adenosyl-L-methionine = a menaquinol + S-adenosyl-L-homocysteine + H(+) [RHEA:42640]
Member: 3-demethylubiquinol 3-O-methyltransferase (EC 2.1.1.64); 2-polyprenyl-6-hydroxyphenol methylase (EC 2.1.1.222). Genes: ubiG (EDC34_101331, A0A4R3NB23)
  a 3-demethylubiquinol + S-adenosyl-L-methionine = a ubiquinol + S-adenosyl-L-homocysteine + H(+) [RHEA:44380]
  a 3-(all-trans-polyprenyl)benzene-1,2-diol + S-adenosyl-L-methionine = a 2-methoxy-6-(all-trans-polyprenyl)phenol + S-adenosyl-L-homocysteine + H(+) [RHEA:31411]
Member: 3-demethoxyubiquinol 3-hydroxylase (EC 1.14.99.60). Genes: coq7 (EDC34_10916, A0A4R3N0B9)
  a 5-methoxy-2-methyl-3-(all-trans-polyprenyl)benzene-1,4-diol + AH2 + O2 = a 3-demethylubiquinol + A + H2O [RHEA:50908]
Other members. Genes: EDC34_103244 (A0A4R3N6M2), ubiK (EDC34_102297, A0A4R3N7X9), ubiJ (EDC34_102274, A0A4R3N893), EDC34_102275 (A0A4R3NAN7), EDC34_103243 (A0A4R3NCP4)
